cis-vaccenate biosynthesis in Chrysoparadoxa australica
Subsystem of phaeogem Chrysoparadoxa australica, a genome-scale metabolic model of Chrysoparadoxa australica. It holds 5 reactions and 52 genes.

reaction | equation | compartment | EC | gene rule | PMID
(Z)-hexadec-11-enoyl-[acyl-carrier protein]:malonyl-[acyl-carrier protein] C-acyltransferase (decarboxylating) | a palmitoleoyl-[acp] + a malonyl-[acp] + H+ => an (11Z)-3-oxooctadec-11-enoyl-[acp] + CO2 + a soluble [acyl-carrier protein] | cytosol | - | (C_australica_Contig_774_1_2) or (C_australica_Contig_630_1_1) or (C_australica_Contig_688_6_2) or (C_australica_Contig_17660_1_1) or (C_australica_Contig_630_1_1 and C_australica_Contig_774_1_2) or (C_australica_Contig_1921_1_1) or (C_australica_Contig_11353_1_1) or (C_australica_Contig_3432_1_1) or (C_australica_Contig_11353_1_1 and C_australica_Contig_8594_1_1) or (C_australica_Contig_3698_2_1) or (C_australica_Contig_20975_1_1) | -
3-oxo-cis-vaccenoyl-[acyl-carrier protein] reductase | an (11Z)-3-oxooctadec-11-enoyl-[acp] + NADPH + H+ => a (3R,11Z)-3-hydroxyoctadec-11-enoyl-[acp] + NADP+ | cytosol | - | (C_australica_Contig_1488_2_1) or (C_australica_Contig_92_6_1) or (C_australica_Contig_516_3_2) or (C_australica_Contig_10829_1_1 and C_australica_Contig_21303_1_1 and C_australica_Contig_13497_1_1 and C_australica_Contig_19427_1_1) or (C_australica_Contig_1289_1_3) or (C_australica_Contig_681_8_2) or (C_australica_Contig_302_14_2) or (C_australica_Contig_1133_3_5) or (C_australica_Contig_92_6_1 and C_australica_Contig_92_5_1) or (C_australica_Contig_13338_1_1) or (C_australica_Contig_12421_1_1 and C_australica_Contig_19975_1_1) or (C_australica_Contig_3231_1_1 and C_australica_Contig_3933_1_1 and C_australica_Contig_10204_1_1 and C_australica_Contig_8597_1_1) or (C_australica_Contig_4664_1_1) or (C_australica_Contig_75_16_2 and C_australica_Contig_15459_1_1) or (C_australica_Contig_10829_1_1 and C_australica_Contig_21303_1_1 and C_australica_Contig_19427_1_1) or (C_australica_Contig_10538_1_1) or (C_australica_Contig_8100_1_1) or (C_australica_Contig_1712_5_1) or (C_australica_Contig_16054_1_1) or (C_australica_Contig_2506_2_1) or (C_australica_Contig_4439_2_1) | -
3-hydroxy-cis-vaccenoyl-[acyl-carrier protein] dehydratase | a (3R,11Z)-3-hydroxyoctadec-11-enoyl-[acp] => a (2E,11Z)-octadeca-2,11-dienoyl-[acp] + H2O | cytosol | - | (C_australica_Contig_9_8_1) or (C_australica_Contig_17456_1_1) or (C_australica_Contig_21493_1_1) or (C_australica_Contig_6108_2_1) | -
RXN-9558 | a (2E,11Z)-octadeca-2,11-dienoyl-[acp] + NADH + H+ => a cis-vaccenoyl-[acp] + NAD+ | cytosol | - | (C_australica_Contig_1136_4_1) or (C_australica_Contig_703_1_1) or (C_australica_Contig_20814_1_1) or (C_australica_Contig_17286_1_1) or (C_australica_Contig_331_4_4 and C_australica_Contig_17286_1_1 and C_australica_Contig_703_1_1) or (C_australica_Contig_4428_2_1) | -
myristoyl-[acyl-carrier-protein] hydrolase | a cis-vaccenoyl-[acp] + H2O => cis-vaccenate + a soluble [acyl-carrier protein] + H+ | cytosol | - | (C_australica_Contig_257_17_1) or (C_australica_Contig_687_3_1) or (C_australica_Contig_7097_1_1 and C_australica_Contig_257_17_1) or (C_australica_Contig_4003_3_1) or (C_australica_Contig_7097_1_1 and C_australica_Contig_257_17_1 and C_australica_Contig_687_3_1) | -